Amino acid metabolism > degradation > aromatic amino acid
Lupinus albus, MapMan bin assignment (PLAZA 5.0)

Identifier: 4.2.8
Parent bin: Amino acid metabolism > degradation
Child terms with annotated genes: Amino acid metabolism > degradation > aromatic amino acid > aromatic-amino-acid aminotransferase (2); Amino acid metabolism > degradation > aromatic amino acid > aromatic amino acid decarboxylase (2); Amino acid metabolism > degradation > aromatic amino acid > tyrosine (8)

Amino acid metabolism > degradation > aromatic amino acid > aromatic-amino-acid aminotransferase (2):
- Lalb_Chr25g0279581
- Lalb_Chr04g0262581

Amino acid metabolism > degradation > aromatic amino acid > aromatic amino acid decarboxylase (2):
- Lalb_Chr17g0342291
- Lalb_Chr20g0113521

Amino acid metabolism > degradation > aromatic amino acid > tyrosine (8):
- Lalb_Chr14g0367091
- Lalb_Chr15g0087971
- Lalb_Chr03g0030841
- Lalb_Chr21g0314421
- Lalb_Chr01g0006631
- Lalb_Chr01g0005131
- Lalb_Chr19g0134041
- Lalb_Chr21g0314441
